Organism: Calamus simplicifolius
Source: MapMan bin assignment (PLAZA 5.0)

Genes assigned to this bin (1):
- CALSI_Maker00027089

MapMan bin: Cellular respiration > oxidative phosphorylation > alternative NAD(P)H dehydrogenase activities > mitochondrial uncoupling protein (PUMP)
Identifier: 2.4.2.3
Parent bin: Cellular respiration > oxidative phosphorylation > alternative NAD(P)H dehydrogenase activities
